L-proline biosynthesis in Daphoenositta chrysoptera

Class: Amino-acid biosynthesis. Proteins placed by automatic annotation (unreviewed entries).

Sub-pathway: L-glutamate 5-semialdehyde from L-glutamate
Step 2 of 2: glutamate-5-semialdehyde dehydrogenase (EC 1.2.1.41); glutamate 5-kinase (EC 2.7.2.11). Genes: Aldh18a1 (DAPCHR_R00438, A0A7K6G0U4)
  L-glutamate 5-semialdehyde + phosphate + NADP(+) = L-glutamyl 5-phosphate + NADPH + H(+) [RHEA:19541]
  L-glutamate + ATP = L-glutamyl 5-phosphate + ADP [RHEA:14877]

Sub-pathway: L-glutamate 5-semialdehyde from L-ornithine
Step 1 of 1: ornithine aminotransferase (EC 2.6.1.13). Genes: Oat (DAPCHR_R14028, A0A7K6FRG9)
  a 2-oxocarboxylate + L-ornithine = L-glutamate 5-semialdehyde + an L-alpha-amino acid [RHEA:13877]
  L-ornithine + 2-oxoglutarate = L-glutamate 5-semialdehyde + L-glutamate [RHEA:25160]

Sub-pathway: L-proline from L-glutamate 5-semialdehyde
Step 1 of 1: pyrroline-5-carboxylate reductase (EC 1.5.1.2). Genes: Pycr3 (DAPCHR_R06145, A0A7K6FY63)
  L-proline + NAD(+) = (S)-1-pyrroline-5-carboxylate + NADH + 2 H(+) [RHEA:14105]
  L-proline + NADP(+) = (S)-1-pyrroline-5-carboxylate + NADPH + 2 H(+) [RHEA:14109]
Step 1 of 1: pyrroline-5-carboxylate reductase (EC 1.5.1.2). Genes: Pycr2 (DAPCHR_R12135, A0A7K6FF55)
  L-proline + NADP(+) = (S)-1-pyrroline-5-carboxylate + NADPH + 2 H(+) [RHEA:14109]
  L-proline + NAD(+) = (S)-1-pyrroline-5-carboxylate + NADH + 2 H(+) [RHEA:14105]
